Organism: Phaeovulum veldkampii DSM 11550. Proteins placed by automatic annotation (unreviewed entries).

Sub-pathway: D-alanine from L-alanine
Step 1 of 1: alanine racemase (EC 5.1.1.1). Genes: alr (C5F46_05165, A0A2T4JK82)
  L-alanine = D-alanine [RHEA:20249]

Pathway: D-alanine biosynthesis (amino-acid biosynthesis) in Phaeovulum veldkampii DSM 11550.
